Organism: Punica granatum
Source: MapMan bin assignment (PLAZA 5.0)

Genes assigned to this bin (1):
- PGR004G2698

MapMan bin: Vesicle trafficking > post-Golgi trafficking > vesicle tethering > TRAPP-II complex-specific components > component TRAPPC13
Identifier: 22.3.4.6.4
Parent bin: Vesicle trafficking > post-Golgi trafficking > vesicle tethering > TRAPP-II complex-specific components
